Organism: Pedobacter antarcticus 4BY. Proteins placed by automatic annotation (unreviewed entries).

Sub-pathway: phenylpyruvate from prephenate
Step 1 of 1: prephenate dehydratase (EC 4.2.1.51). Genes: N180_04730 (A0A081PDC8)
  prephenate + H(+) = 3-phenylpyruvate + CO2 + H2O [RHEA:21648]

Pathway: L-phenylalanine biosynthesis (amino-acid biosynthesis) in Pedobacter antarcticus 4BY.
